Regulon: MDP0000861601 targets
Species: Malus domestica
Database: PlantRegMap
Method: promoter scan with the factor's binding motif, no further support

Genes with the motif in their promoter (523):
MDP0000178921 MDP0000270116 MDP0000242219 MDP0000235031 MDP0000840722 MDP0000086382 MDP0000029382 MDP0000337743 MDP0000188868 MDP0000358996 MDP0000243367 MDP0000618411 MDP0000359271 MDP0000335149 MDP0000121035 MDP0000907631 MDP0000355867 MDP0000250482 MDP0000136717 MDP0000216339 MDP0000295804 MDP0000394554 MDP0000320059 MDP0000226223 MDP0000214338
MDP0000817710 MDP0000774068 MDP0000513891 MDP0000122747 MDP0000223597 MDP0000302513 MDP0000322697 MDP0000141116 MDP0000319510 MDP0000228542 MDP0000930868 MDP0000240404 MDP0000229367 MDP0000136272 MDP0000231316 MDP0000163853 MDP0000309625 MDP0000249678 MDP0000697206 MDP0000289556 MDP0000213002 MDP0000224635 MDP0000849174 MDP0000235822 MDP0000439094
MDP0000148340 MDP0000665685 MDP0000451107 MDP0000222567 MDP0000203097 MDP0000134669 MDP0000382079 MDP0000176510 MDP0000278019 MDP0000213552 MDP0000212875 MDP0000129902 MDP0000294785 MDP0000209028 MDP0000306862 MDP0000130479 MDP0000122665 MDP0000186579 MDP0000167308 MDP0000622177 MDP0000139691 MDP0000324979 MDP0000277710 MDP0000207937 MDP0000213341
MDP0000705890 MDP0000306185 MDP0000576126 MDP0000050082 MDP0000726526 MDP0000131330 MDP0000189647 MDP0000139345 MDP0000287183 MDP0000929634 MDP0000306656 MDP0000235483 MDP0000225903 MDP0000901262 MDP0000154049 MDP0000154204 MDP0000391472 MDP0000135723 MDP0000156763 MDP0000321353 MDP0000177793 MDP0000808281 MDP0000172708 MDP0000250688 MDP0000134067
MDP0000312088 MDP0000665873 MDP0000928829 MDP0000315579 MDP0000175028 MDP0000314763 MDP0000308972 MDP0000340063 MDP0000277391 MDP0000254632 MDP0000180773 MDP0000354477 MDP0000244520 MDP0000276802 MDP0000257303 MDP0000261874 MDP0000095486 MDP0000940086 MDP0000632411 MDP0000233109 MDP0000276882 MDP0000765613 MDP0000760071 MDP0000844128 MDP0000179821
MDP0000710617 MDP0000722300 MDP0000249922 MDP0000204620 MDP0000206440 MDP0000711998 MDP0000229941 MDP0000285754 MDP0000292187 MDP0000248648 MDP0000263077 MDP0000307311 MDP0000112687 MDP0000304256 MDP0000669032 MDP0000333299 MDP0000139946 MDP0000397302 MDP0000158908 MDP0000313704 MDP0000359120 MDP0000262520 MDP0000309291 MDP0000506239 MDP0000193853
MDP0000551700 MDP0000300945 MDP0000119793 MDP0000730072 MDP0000259253 MDP0000318888 MDP0000849985 MDP0000345985 MDP0000503246 MDP0000255932 MDP0000150052 MDP0000706741 MDP0000190479 MDP0000479186 MDP0000154693 MDP0000198320 MDP0000283949 MDP0000203957 MDP0000254940 MDP0000199921 MDP0000295823 MDP0000141115 MDP0000255375 MDP0000284554 MDP0000459646
MDP0000126070 MDP0000186315 MDP0000139608 MDP0000285326 MDP0000119991 MDP0000133162 MDP0000160020 MDP0000298959 MDP0000175246 MDP0000612264 MDP0000527023 MDP0000277897 MDP0000888328 MDP0000215237 MDP0000173822 MDP0000864970 MDP0000287992 MDP0000892438 MDP0000154937 MDP0000242072 MDP0000719386 MDP0000193828 MDP0000273477 MDP0000190067 MDP0000595109
MDP0000122493 MDP0000365315 MDP0000848515 MDP0000303421 MDP0000505282 MDP0000200809 MDP0000185520 MDP0000575269 MDP0000248208 MDP0000700267 MDP0000216537 MDP0000158766 MDP0000662870 MDP0000217355 MDP0000262337 MDP0000321732 MDP0000494947 MDP0000229285 MDP0000150985 MDP0000312417 MDP0000787281 MDP0000565336 MDP0000259553 MDP0000319310 MDP0000130014
MDP0000188750 MDP0000299277 MDP0000885511 MDP0000136801 MDP0000287192 MDP0000639729 MDP0000294525 MDP0000069807 MDP0000789750 MDP0000598367 MDP0000311035 MDP0000849116 MDP0000162514 MDP0000160876 MDP0000171398 MDP0000132456 MDP0000190316 MDP0000210561 MDP0000275383 MDP0000923039 MDP0000171364 MDP0000796758 MDP0000505066 MDP0000165052 MDP0000846849
MDP0000931878 MDP0000679545 MDP0000428602 MDP0000453272 MDP0000577831 MDP0000063945 MDP0000738623 MDP0000313606 MDP0000301199 MDP0000242662 MDP0000158020 MDP0000224750 MDP0000162652 MDP0000195978 MDP0000123668 MDP0000249147 MDP0000313341 MDP0000138600 MDP0000249255 MDP0000268156 MDP0000213531 MDP0000197874 MDP0000232733 MDP0000704348 MDP0000354324
MDP0000188426 MDP0000279936 MDP0000338804 MDP0000135205 MDP0000303420 MDP0000217819 MDP0000293911 MDP0000144832 MDP0000250515 MDP0000131155 MDP0000122376 MDP0000276179 MDP0000245186 MDP0000667132 MDP0000282946 MDP0000256628 MDP0000153031 MDP0000162939 MDP0000279371 MDP0000300938 MDP0000571038 MDP0000385309 MDP0000257013 MDP0000166808 MDP0000554054
MDP0000304670 MDP0000184646 MDP0000216937 MDP0000902585 MDP0000348560 MDP0000296641 MDP0000267331 MDP0000523812 MDP0000234440 MDP0000436968 MDP0000263576 MDP0000943529 MDP0000674456 MDP0000910149 MDP0000750374 MDP0000186602 MDP0000184892 MDP0000133055 MDP0000138853 MDP0000184525 MDP0000293710 MDP0000928380 MDP0000271200 MDP0000142134 MDP0000184469
MDP0000800386 MDP0000359817 MDP0000278837 MDP0000303048 MDP0000332672 MDP0000120214 MDP0000207465 MDP0000273299 MDP0000207520 MDP0000130208 MDP0000175962 MDP0000422210 MDP0000267345 MDP0000236372 MDP0000274156 MDP0000150489 MDP0000312750 MDP0000178640 MDP0000251983 MDP0000310632 MDP0000805367 MDP0000222689 MDP0000281291 MDP0000813339 MDP0000151119
MDP0000784692 MDP0000526341 MDP0000146478 MDP0000716991 MDP0000412939 MDP0000499190 MDP0000484628 MDP0000247474 MDP0000856775 MDP0000252655 MDP0000216376 MDP0000181488 MDP0000214954 MDP0000689992 MDP0000128136 MDP0000616152 MDP0000369832 MDP0000265874 MDP0000236327 MDP0000350179 MDP0000147814 MDP0000120691 MDP0000190504 MDP0000225222 MDP0000181264
MDP0000755167 MDP0000243982 MDP0000212585 MDP0000746387 MDP0000236977 MDP0000135926 MDP0000278087 MDP0000143677 MDP0000188674 MDP0000095410 MDP0000222413 MDP0000275386 MDP0000829768 MDP0000230747 MDP0000266249 MDP0000122791 MDP0000307833 MDP0000821000 MDP0000232304 MDP0000281790 MDP0000278324 MDP0000189514 MDP0000195256 MDP0000250717 MDP0000290274
MDP0000166304 MDP0000404080 MDP0000275757 MDP0000166828 MDP0000308379 MDP0000377092 MDP0000205544 MDP0000497680 MDP0000858936 MDP0000296098 MDP0000223177 MDP0000617871 MDP0000005892 MDP0000731031 MDP0000497075 MDP0000316680 MDP0000608270 MDP0000394035 MDP0000181024 MDP0000557233 MDP0000813172 MDP0000318264 MDP0000807738 MDP0000287647 MDP0000312983
MDP0000234006 MDP0000134389 MDP0000177297 MDP0000168801 MDP0000778201 MDP0000292260 MDP0000188339 MDP0000803862 MDP0000124616 MDP0000843744 MDP0000292886 MDP0000428644 MDP0000343602 MDP0000320631 MDP0000164564 MDP0000120395 MDP0000274883 MDP0000476097 MDP0000421959 MDP0000123466 MDP0000799890 MDP0000321902 MDP0000132329 MDP0000291283 MDP0000200874
MDP0000667654 MDP0000279620 MDP0000130630 MDP0000367163 MDP0000278254 MDP0000228247 MDP0000643281 MDP0000171453 MDP0000664701 MDP0000130183 MDP0000173497 MDP0000120500 MDP0000278944 MDP0000237840 MDP0000161288 MDP0000221668 MDP0000159765 MDP0000306054 MDP0000499091 MDP0000145248 MDP0000244891 MDP0000354347 MDP0000261525 MDP0000352751 MDP0000304403
MDP0000681033 MDP0000303269 MDP0000231157 MDP0000138307 MDP0000186497 MDP0000271035 MDP0000504734 MDP0000244806 MDP0000184998 MDP0000202127 MDP0000141908 MDP0000776552 MDP0000302540 MDP0000774395 MDP0000297797 MDP0000276777 MDP0000212876 MDP0000823925 MDP0000531557 MDP0000289284 MDP0000922136 MDP0000469627 MDP0000862169 MDP0000138908 MDP0000349748
MDP0000419029 MDP0000121005 MDP0000268674 MDP0000281883 MDP0000259191 MDP0000155756 MDP0000158957 MDP0000875481 MDP0000138594 MDP0000258929 MDP0000287764 MDP0000224040 MDP0000151096 MDP0000224509 MDP0000276218 MDP0000912429 MDP0000140106 MDP0000188440 MDP0000316985 MDP0000142530 MDP0000902506 MDP0000197449 MDP0000214920
